Arginine and proline metabolism in Lachnospiraceae nov ERR1022308
Subsystem of AGORA2 Lachnospiraceae nov ERR1022308, a genome-scale metabolic model of Lachnospiraceae nov ERR1022308, version 2.01. It holds 15 reactions and 25 genes.
Reactions are grouped by the subsystem they have in other AGORA2 strains.

reaction | equation | compartment | EC | gene rule | PMID
5DOAN: 5-deoxyadenosine nuclosidase | 5-Deoxyadenosine + H2O -> 5-deoxyribose + Adenine | cytoplasm | - | - | -
ACOTA: acetylornithine transaminase | N(2)-acetyl-L-ornithine + 2-Oxoglutarate <-> 2-acetamido-5-oxopentanoate + L-glutamate | cytoplasm | 2.6.1.11 | ERR1022308.contigs.RAST.CDS.2537 | -
GLU5K: glutamate 5-kinase | ATP + L-glutamate -> ADP + L-Glutamate 5-phosphate | cytoplasm | 2.7.2.11 | ERR1022308.contigs.RAST.CDS.6051 | -
G5SDr: Glutamate-5-semialdehyde dehydrogenase, reversible | L-Glutamate 5-phosphate + H+ + NADPH <-> L-Glutamate 5-semialdehyde + NADP+ + phosphate | cytoplasm | 1.2.1.41 | ERR1022308.contigs.RAST.CDS.6048 | -
ORNTAC: ornithine transacetylase | N(2)-acetyl-L-ornithine + L-glutamate <-> N-acetyl-L-glutamate(2-) + Ornithine | cytoplasm | 2.3.1.35 | ERR1022308.contigs.RAST.CDS.2540 | -
ACGK: acetylglutamate kinase | N-acetyl-L-glutamate(2-) + ATP -> N-acetyl-L-gamma-glutamyl phosphate(3-) + ADP | cytoplasm | 2.7.2.8 | ERR1022308.contigs.RAST.CDS.2538 | -
ARGDC: arginine decarboxylase | L-arginine + H+ -> agmatinium(2+) + CO2 | cytoplasm | 4.1.1.19 | ERR1022308.contigs.RAST.CDS.1043 | -
CBMK: Carbamate kinase | ATP + CO2 + Ammonium -> ADP + Carbamoyl phosphate + 2 H+ | cytoplasm | - | ERR1022308.contigs.RAST.CDS.809 or ERR1022308.contigs.RAST.CDS.692 | -
EHGLAT: L-Erythro-4-Hydroxyglutamate:2-Oxoglutarate Aminotransferase | 2-Oxoglutarate + erythro-4-hydroxy-L-glutamate(1-) -> 4-hydroxy-2-oxoglutarate(2-) + L-glutamate | cytoplasm | 2.6.1.1 | ERR1022308.contigs.RAST.CDS.5577 or ERR1022308.contigs.RAST.CDS.5280 or ERR1022308.contigs.RAST.CDS.1526 or ERR1022308.contigs.RAST.CDS.91 or ERR1022308.contigs.RAST.CDS.334 or ERR1022308.contigs.RAST.CDS.1675 or ERR1022308.contigs.RAST.CDS.4036 or ERR1022308.contigs.RAST.CDS.1444 or ERR1022308.contigs.RAST.CDS.2106 | -
DDPGA: 2-dehydro-3-deoxy-phosphogluconate aldolase | 4-hydroxy-2-oxoglutarate(2-) <-> glyoxylate + Pyruvate | cytoplasm | 4.1.2.14 | (ERR1022308.contigs.RAST.CDS.2885 or ERR1022308.contigs.RAST.CDS.1312) and (ERR1022308.contigs.RAST.CDS.2885 or ERR1022308.contigs.RAST.CDS.1312) | -
MTAN: methylthioadenosine nucleosidase | 5-Methylthioadenosine + H2O -> 5-Methylthio-D-ribose + Adenine | cytoplasm | 3.2.2.16 | ERR1022308.contigs.RAST.CDS.1010 and ERR1022308.contigs.RAST.CDS.1010 | -
MTRK: 5-methylthioribose kinase | 5-Methylthio-D-ribose + ATP -> 5-Methylthio-5-deoxy-D-ribose 1-phosphate + ADP + H+ | cytoplasm | 2.7.1.100 | ERR1022308.contigs.RAST.CDS.2183 | -
MTRI: 5-Methylthioribose-1-Phosphate Isomerase | 5-Methylthio-5-deoxy-D-ribose 1-phosphate <-> 5-Methylthio-5-deoxy-D-ribulose 1-phosphate | cytoplasm | 5.3.1.23 | ERR1022308.contigs.RAST.CDS.2179 or ERR1022308.contigs.RAST.CDS.4903 | -
P5CRyr: L-ProlineNADP+ 5-oxidoreductase | NADP+ + L-proline <-> 1-Pyrroline-5-carboxylate + 2 H+ + NADPH | cytoplasm | 1.5.1.2 | ERR1022308.contigs.RAST.CDS.704 or ERR1022308.contigs.RAST.CDS.4770 | -
PRO1x: L-ProlineNAD+ 5-Oxidoreductase | NAD+ + L-proline -> 1-Pyrroline-5-carboxylate + 2 H+ + NADH | cytoplasm | 1.5.1.2, 1.5.99.8 | ERR1022308.contigs.RAST.CDS.4770 or ERR1022308.contigs.RAST.CDS.704 | -